Tetrahydrofolate biosynthesis in Rhinopithecus bieti

Class: Cofactor biosynthesis. Proteins placed by automatic annotation (unreviewed entries).

Sub-pathway: 5,6,7,8-tetrahydrofolate from 7,8-dihydrofolate
Step 1 of 1: dihydrofolate reductase (EC 1.5.1.3). Genes: ENSRBIG00000038142.1 (A0A2K6LYC2), ENSRBIG00000040129.1 (A0A2K6MA99)
  (6S)-5,6,7,8-tetrahydrofolate + NADP(+) = 7,8-dihydrofolate + NADPH + H(+) [RHEA:15009]
